Xam_Biomass&Xanthan(completed_feb21)_model (davidoctaviobotero/Xpm_metabolic_model): Anaplerotic Reactions
Organism: Xanthomonas phaseoli pv. manihotis str. CIO151
3 reactions and 3 genes.
The model file names no subsystems; reactions are grouped by the subsystem or pathway that their identifiers have in BiGG, VMH, KEGG or MetaCyc, so a group may be only a fragment of its pathway.

reaction | equation | compartment | EC | gene rule | PMID
ICL: Isocitrate lyase | Isocitrate → Glyoxylate + Succinate | cytosol | 4.1.3.1 | 1185660.4.peg.242 | -
MALS: Malate synthase | Acetyl-CoA + Glyoxylate + H2O → Coenzyme A + H+ + L-Malate | cytosol | 2.3.3.9 | 1185660.4.peg.241 | -
PPC: Phosphoenolpyruvate carboxylase | CO2 + H2O + Phosphoenolpyruvate → H+ + Oxaloacetate + Phosphate | cytosol | 4.1.1.31 | 1185660.4.peg.850 | -

Genes: 1185660.4.peg.242, 1185660.4.peg.241, 1185660.4.peg.850